Steroid hormone biosynthesis in unclassified Lachnoclostridium (metagenomic species pangenome msp_0559)
Subsystem of Gut microbiome atlas model msp_0559, a genome-scale metabolic model of unclassified Lachnoclostridium (metagenomic species pangenome msp_0559). It holds 4 reactions.
The model file names no subsystems; reactions are grouped by the subsystem or pathway that their identifiers have in BiGG, VMH, KEGG or MetaCyc, so a group may be only a fragment of its pathway.

- NADH + H+ + Urocortisone → NAD + Cortolone in the cytosol. Cortolone:NAD+ oxidoreductase (EC 1.1.1.53), no gene assigned.
- NADH + H+ + Urocortisol → NAD + Cortol in the cytosol. Cortol:NAD+ oxidoreductase (EC 1.1.1.53), no gene assigned.
- NADH + H+ + 5beta-Pregnane-3alpha,21-diol-11,20-dione → NAD + 3alpha,20alpha,21-Trihydroxy-5beta-pregnane-11-one in the cytosol. 3alpha,20alpha,21-Trihydroxy-5beta-pregnane-11-one:NAD+ (EC 1.1.1.53), no gene assigned.
- NADH + H+ + 3alpha-Hydroxy-5beta-pregnane-20-one → NAD + Diol in the cytosol. Pregnanediol:NAD+ oxidoreductase (EC 1.1.1.53), no gene assigned.